MapMan bin: Lipid metabolism > fatty acid metabolism > fatty acid transport > fatty acid export protein (FAX)
Species: Beta vulgaris subsp. vulgaris
Database: MapMan bin assignment (MapMan store resource 534)
Identifier: 5.1.8.1
Parent bin: Lipid metabolism > fatty acid metabolism > fatty acid transport

Genes assigned to this bin (3):
- bv7_156910_iydz
- bv4_087910_foda
- bv3_062110_yrpi
